# Protein biosynthesis > ribosome biogenesis > large ribosomal subunit (LSU) > LSU proteome > component RPL12

Organism: Gossypium hirsutum
Source: MapMan bin assignment (PLAZA 5.0)

Genes assigned to this bin (10):
Gohir.A05G103300 Gohir.A08G198100 Gohir.A09G149600 Gohir.A13G025600 Gohir.A13G230500 Gohir.D05G103000 Gohir.D08G215500 Gohir.D09G145500 Gohir.D13G024200 Gohir.D13G236000

Identifier: 17.1.2.1.12
Parent bin: Protein biosynthesis > ribosome biogenesis > large ribosomal subunit (LSU) > LSU proteome
